Protein lipoylation via exogenous pathway in Bombilactobacillus mellifer

Class: Protein modification. Proteins placed by automatic annotation (unreviewed entries).

Sub-pathway: protein N(6)-(lipoyl)lysine from lipoate
Step 1 of 2: lipoate--protein ligase (EC 6.3.1.20). Genes: lplA (JG30_00880, A0A0F4LX53)
  L-lysyl-[lipoyl-carrier protein] + (R)-lipoate + ATP = N(6)-[(R)-lipoyl]-L-lysyl-[lipoyl-carrier protein] + AMP + diphosphate + H(+) [RHEA:49288]
